# D-Amino acid metabolism - Pseudomonas protegens Pf-5
KEGG pathway pfl00470
Organism: Pseudomonas protegens Pf-5 (Prokaryotes > Bacteria > other Gammaproteobacteria > Pseudomonas)
The steps and any description are KEGG's general ones. This genome's genes are matched to them by orthology.
Class: Metabolism > Metabolism of other amino acids

## Hydroxyproline degradation, trans-4-hydroxy-L-proline => 2-oxoglutarate (module M00948, complete in this genome)
1. Hydroxyproline <=> cis-4-Hydroxy-D-proline (R03296, EC 5.1.1.8). Catalysed by 4-hydroxyproline epimerase: PFL_1412.
2. cis-4-Hydroxy-D-proline => 1-Pyrroline-4-hydroxy-2-carboxylate. cis-4-Hydroxy-D-proline + Acceptor <=> 1-Pyrroline-4-hydroxy-2-carboxylate + Reduced acceptor (R11428, EC 1.5.99.-). Catalysed by D-hydroxyproline dehydrogenase subunit beta: PFL_1411; D-hydroxyproline dehydrogenase subunit alpha: PFL_1409; D-hydroxyproline dehydrogenase subunit gamma: PFL_1410.
3. 1-Pyrroline-4-hydroxy-2-carboxylate => 2,5-Dioxopentanoate. 1-Pyrroline-4-hydroxy-2-carboxylate + H2O <=> 2,5-Dioxopentanoate + Ammonia (R02280, EC 3.5.4.22). Catalysed by 1-pyrroline-4-hydroxy-2-carboxylate deaminase: PFL_1413.
4. 2,5-Dioxopentanoate => 2-Oxoglutarate. 2,5-Dioxopentanoate + NADP+ + H2O <=> 2-Oxoglutarate + NADPH + H+ (R00264, EC 1.2.1.26). Catalysed by 2,5-dioxopentanoate dehydrogenase: aldH_2 (PFL_1528), aldH_1 (PFL_1415).

## D-Arginine racemization, D-arginine => L-arginine (module M00947, complete in this genome)
1. D-Arginine => 5-Guanidino-2-oxopentanoate. D-Arginine + Acceptor + H2O <=> 5-Guanidino-2-oxopentanoate + Ammonia + Reduced acceptor (R11018, EC 1.4.99.6). Catalysed by D-arginine dehydrogenase: PFL_0805.
2. 5-Guanidino-2-oxopentanoate => L-Arginine. 5-Guanidino-2-oxopentanoate + NADH + H+ + Ammonia <=> L-Arginine + NAD+ + H2O (R11031, EC 1.4.1.25). Catalysed by L-arginine dehydrogenase: PFL_1045. Alternatively: 5-Guanidino-2-oxopentanoate + NADPH + H+ + Ammonia <=> L-Arginine + NADP+ + H2O (R11032, EC 1.4.1.25). Catalysed by L-arginine dehydrogenase: PFL_1045.

## Further reactions
L-Arginine <=> D-Arginine (R00567, EC 5.1.1.10). Catalysed by amino-acid racemase: PFL_2830.
L-Alanine <=> D-Alanine (R00401, EC 5.1.1.1). Catalysed by alanine racemase: alr (PFL_6036).
D-Alanine => D-Alanyl-D-alanine. ATP + 2 D-Alanine <=> ADP + Orthophosphate + D-Alanyl-D-alanine (R01150, EC 6.3.2.4). Catalysed by D-alanine-D-alanine ligase: ddlB (PFL_5059), ddlA (PFL_5194).
L-Glutamine <=> D-Glutamine (R00579, EC 5.1.1.10). Catalysed by amino-acid racemase: PFL_2830.
D-Glutamine => D-Glutamate. D-Glutamine + H2O <=> D-Glutamate + Ammonia (R01579, EC 3.5.1.2, 3.5.1.38). Catalysed by glutaminase: glsA (PFL_3159); glutamin-(asparagin-)ase: ansB (PFL_2099).
D-Glutamate => UDP-N-acetylmuramoyl-L-alanyl-D-glutamate. ATP + UDP-N-acetylmuramoyl-L-alanine + D-Glutamate <=> ADP + Orthophosphate + UDP-N-acetylmuramoyl-L-alanyl-D-glutamate (R02783, EC 6.3.2.9). Catalysed by UDP-N-acetylmuramoylalanine--D-glutamate ligase: murD (PFL_5063).
L-Glutamate <=> D-Glutamate (R00260, EC 5.1.1.3). Catalysed by glutamate racemase: murI (PFL_5156).
L-Serine <=> D-Serine (R00589, EC 5.1.1.10). Catalysed by amino-acid racemase: PFL_2830.
D-Serine <=> Pyruvate. D-Serine <=> Pyruvate + Ammonia (R00221, EC 4.3.1.18). Catalysed by D-serine dehydratase: PFL_3581.
L-Ornithine <=> D-Ornithine (R00672, EC 5.1.1.10). Catalysed by amino-acid racemase: PFL_2830.
D-Phenylalanine => Phenylpyruvate. D-Phenylalanine + H2O + Quinone <=> Phenylpyruvate + Ammonia + Hydroquinone (R01374, EC 1.4.5.1). Catalysed by D-amino-acid dehydrogenase: PFL_5808, dadA (PFL_6038).
L-Cysteine <=> D-Cysteine (R00903, EC 5.1.1.10). Catalysed by amino-acid racemase: PFL_2830.
D-Cysteine => Pyruvate. D-Cysteine + H2O <=> Hydrogen sulfide + Ammonia + Pyruvate (R01874, EC 4.4.1.15). Catalysed by D-cysteine desulfhydrase: dcyD (PFL_0249).
LL-2,6-Diaminoheptanedioate <=> meso-2,6-Diaminoheptanedioate (R02735, EC 5.1.1.7). Catalysed by diaminopimelate epimerase: dapF_1 (PFL_2539), dapF_2 (PFL_6013), PFL_4034.
meso-2,6-Diaminoheptanedioate => L-Lysine. meso-2,6-Diaminoheptanedioate <=> L-Lysine + CO2 (R00451, EC 4.1.1.20). Catalysed by diaminopimelate decarboxylase: lysA_2 (PFL_6012), lysA_1 (PFL_2318).
L-Lysine <=> D-Lysine (R00460, EC 5.1.1.10). Catalysed by amino-acid racemase: PFL_2830.

## Modules complete in this genome
D-Arginine racemization, D-arginine => L-arginine (M00947)
Hydroxyproline degradation, trans-4-hydroxy-L-proline => 2-oxoglutarate (M00948)
